EMBL GEMs Spiroplasma helicoides TABS 2: Anaplerotic Reactions
Organism: Spiroplasma helicoides TABS 2
3 reactions and 2 genes.
The model file names no subsystems; reactions are grouped by the subsystem or pathway that their identifiers have in BiGG, VMH, KEGG or MetaCyc, so a group may be only a fragment of its pathway.

reaction | equation | compartment | EC | gene rule | PMID
Malic enzyme (NAD) | L-Malate + Nicotinamide adenine dinucleotide => CO2 + Nicotinamide adenine dinucleotide - reduced + Pyruvate | cytosol | 1.1.1.39 | WP_069117101.1 | -
Malic enzyme (NADP) | L-Malate + Nicotinamide adenine dinucleotide phosphate => CO2 + Nicotinamide adenine dinucleotide phosphate - reduced + Pyruvate | cytosol | 1.1.1.40 | WP_069117101.1 | -
Inorganic diphosphatase | H2O + Diphosphate => H+ + 2 Phosphate | cytosol | 3.6.1.1 | WP_084449227.1 | -